Gut microbiome atlas model msp_0942: Glycolysis / Gluconeogenesis
Organism: Coriobacteriia bacterium CIM:MAG 1296 1 (metagenomic species pangenome msp_0942)
15 reactions.
The model file names no subsystems; reactions are grouped by the subsystem or pathway that their identifiers have in BiGG, VMH, KEGG or MetaCyc, so a group may be only a fragment of its pathway.

1. pyruvate:thiamin diphosphate acetaldehydetransferase, EC 1.2.4.1, 2.2.1.6, 4.1.1.1
   Pyruvate + TPP + H+ → CO2 + 2-Hydroxyethyl-ThPP  (cytosol)

2. Acetate:CoA ligase (AMP-forming), EC 6.2.1.1
   ATP + CoA + Acetate + H+ → PPi + AMP + Acetyl-CoA  (cytosol)

3. acetyl-CoA:enzyme N6-(dihydrolipoyl)lysine S-acetyltransferase, EC 2.3.1.12
   Acetyl-CoA + Dihydrolipoamide ⇌ CoA + S-Acetyldihydrolipoamide  (cytosol)

4. ATP:oxaloacetate carboxy-lyase (transphosphorylating), EC 4.1.1.49
   ATP + Oxaloacetate + H+ → ADP + CO2 + Phosphoenolpyruvate  (cytosol)

5. 2-Phospho-D-glycerate hydro-lyase, EC 4.2.1.11
   2-Phospho-D-glycerate ⇌ H2O + Phosphoenolpyruvate  (cytosol)

6. (S)-Lactate:NAD+ oxidoreductase, EC 1.1.1.27
   NADH + Pyruvate + H+ → NAD + L-Lactate  (cytosol)

7. alpha-D-Glucose 1-phosphate 1,6-phosphomutase, EC 5.4.2.2, 5.4.2.5
   Glucose-1-phosphate ⇌ D-glucose-6-phosphate  (cytosol)

8. alpha-D-Glucose 6-phosphate ketol-isomerase, EC 5.1.3.15, 5.3.1.9
   D-glucose-6-phosphate ⇌ beta-D-Glucose 6-phosphate  (cytosol)

9. beta-D-Glucose 6-phosphate ketol-isomerase, EC 5.3.1.9
   beta-D-Glucose 6-phosphate ⇌ D-fructose-6-phosphate  (cytosol)

10. D-Glyceraldehyde-3-phosphate ketol-isomerase, EC 5.3.1.1
   Glyceraldehyde3-phosphate ⇌ Glycerone-phosphate  (cytosol)

11. D-Glyceraldehyde-3-phosphate:NAD+ oxidoreductase(phosphorylating), EC 1.2.1.12, 1.2.1.13, 1.2.1.59
   NAD + Phosphate + Glyceraldehyde3-phosphate ⇌ NADH + 1,3-Bisphospho-D-glycerate  (cytosol)

12. ATP:3-phospho-D-glycerate 1-phosphotransferase, EC 2.7.2.3
   ADP + 1,3-Bisphospho-D-glycerate → ATP + H+ + 3-Phosphoglycerate  (cytosol)

13. 2-Phospho-D-glycerate 2,3-phosphomutase, EC 5.4.2.1, 5.4.2.4
   2-Phospho-D-glycerate ⇌ 3-Phosphoglycerate  (cytosol)

14. ATP:D-glucose 6-phosphotransferase, EC 2.7.1.1, 2.7.1.2
   ATP + beta-D-Glucose → ADP + beta-D-Glucose 6-phosphate  (cytosol)

15. pyruvate:ferredoxin 2-oxidoreductase (CoA-acetylating), EC 1.2.7.1
   CoA + Pyruvate + 2 Oxidizedferredoxin → CO2 + Acetyl-CoA + 2 H+ + 2 Reducedferredoxin  (cytosol)